Organism: Ficus carica

Inferred computationally, by protein orthology, from the curated rice pathway; names of forms and residue numbers follow that pathway's proteins.

Steps:

Step 1. sulfate+ATP->diphosphate+adenosine 5'-phosphosulfate
Inputs: ATP + SO4(2-)
Outputs: APS + diphosphate
Compartment: plastid stroma
Catalysed by: sulfate adenylyltransferase, sulfate adenylyltransferase (ATP) activity (EC 2.7.7.4)
Where:
  SO4(2-) = sulfate
  APS = 5'-adenylyl sulfate(2-)
  sulfate adenylyltransferase = any of FCD_00009227, FCD_00003497

Genes (2): FCD_00003497, FCD_00009227

Name of the pathway: Sulfate activation for sulfonation
Plant Reactome R-FCR-1119529; GO: 3'-phosphoadenosine 5'-phosphosulfate biosynthetic process (GO:0050428)

Parent pathway: Inorganic nutrients metabolism